Transport, Outer Membrane Porin in Sphingomonas panacis DCY99
Subsystem of EMBL GEMs Sphingomonas panacis DCY99, a genome-scale metabolic model of Sphingomonas panacis DCY99. It holds 72 reactions and 4 genes.
The model file names no subsystems; reactions are grouped by the subsystem or pathway that their identifiers have in BiGG, VMH, KEGG or MetaCyc, so a group may be only a fragment of its pathway.

1. N-Acetyl-D-glucosamine transport via diffusion (extracellular to periplasm) (ACGAtex)
   N-Acetyl-D-glucosamine [extracellular space] <-> N-Acetyl-D-glucosamine [periplasm]

2. Acetate transport via diffusion (extracellular to periplasm) (ACtex)
   Acetate [extracellular space] <-> Acetate [periplasm]
   Genes: WP_069204029.1

3. Adenine transport via diffusion (extracellular to periplasm) (ADEtex)
   Adenine [extracellular space] <-> Adenine [periplasm]

4. Alpha-ketoglutarate transport via diffusion (extracellular to periplasm) (AKGtex)
   2-Oxoglutarate [extracellular space] <-> 2-Oxoglutarate [periplasm]

5. L-arabinose transport via diffusion (extracellular to periplasm) (ARBtex)
   L-Arabinose [extracellular space] <-> L-Arabinose [periplasm]

6. Arsenite transport via diffusion (extracellular to periplasm) (ASO3tex)
   Arsenite [extracellular space] <-> Arsenite [periplasm]

7. L-aspartate transport via diffusion (extracellular to periplasm) (ASPtex)
   L-Aspartate [extracellular space] <-> L-Aspartate [periplasm]

8. Butanesulfonate transport via diffusion (extracellular to periplasm) (BUTSO3tex)
   Butanesulfonate [extracellular space] <-> Butanesulfonate [periplasm]
   Genes: WP_069204029.1

9. Butyrate transport via diffusion (extracellular to periplasm) (BUTtex)
   Butyrate (n-C4:0) [extracellular space] <-> Butyrate (n-C4:0) [periplasm]
   Genes: WP_069204029.1

10. Calcium (Ca+2) transport via diffusion (extracellular to periplasm) (CA2tex), EC 3.6.3.8
   Calcium [extracellular space] <-> Calcium [periplasm]
   Genes: WP_069204029.1

11. Cadmium (Cd+2) transport via diffusion (extracellular to periplasm) (CD2tex)
   Cadmium [extracellular space] <-> Cadmium [periplasm]
   Genes: WP_069204029.1

12. Citrate transport via diffusion (extracellular to periplasm) (CITtex)
   Citrate [extracellular space] <-> Citrate [periplasm]

13. Chloride (Cl-1) transport via diffusion (extracellular to periplasm) (CLtex)
   Chloride [extracellular space] <-> Chloride [periplasm]
   Genes: WP_069204029.1

14. CO2 transport via diffusion (extracellular to periplasm) (CO2tex)
   CO2 [extracellular space] <-> CO2 [periplasm]
   Genes: WP_069204029.1

15. Cobalt (Co+2) transport via diffusion (extracellular to periplasm) (COBALT2tex)
   Co2+ [extracellular space] <-> Co2+ [periplasm]
   Genes: WP_069204029.1

16. L-carnitine transport via diffusion (extracellular to periplasm) (CRNtex)
   L-Carnitine [extracellular space] <-> L-Carnitine [periplasm]

17. Copper (Cu+2) transport via diffusion (extracellular to periplasm) (CU2tex)
   Cu2+ [extracellular space] <-> Cu2+ [periplasm]
   Genes: WP_069204029.1

18. Copper (Cu+1) transport via diffusion (extracellular to periplasm) (CUtex)
   Cu+ [extracellular space] <-> Cu+ [periplasm]
   Genes: WP_069204029.1

19. D-Alanine transport via diffusion (extracellular to periplasm) (DALAtex)
   D-Alanine [extracellular space] <-> D-Alanine [periplasm]

20. D-arabinose transport via diffusion (extracellular to periplasm) (DARBtex)
   D Arabinose [extracellular space] <-> D Arabinose [periplasm]
   Genes: WP_083224429.1

21. Decanoate transport via diffusion (extracellular to periplasm) (DCAtex)
   Decanoate (n-C10:0) [extracellular space] <-> Decanoate (n-C10:0) [periplasm]

22. Ethanesulfonate transport via diffusion (extracellular to periplasm) (ETHSO3tex)
   Ethanesulfonate [extracellular space] <-> Ethanesulfonate [periplasm]
   Genes: WP_069204029.1

23. Ethanol transport via diffusion (extracellular to periplasm) (ETOHtex)
   Ethanol [extracellular space] <-> Ethanol [periplasm]
   Genes: WP_069204029.1

24. Iron (II) transport via diffusion (extracellular to periplasm) (FE2tex)
   Fe2+ [extracellular space] <-> Fe2+ [periplasm]
   Genes: WP_069204029.1

25. Iron (III) transport via diffusion (extracellular to periplasm) (FE3tex)
   Fe3+ [extracellular space] <-> Fe3+ [periplasm]
   Genes: WP_069204029.1

26. Formate transport via diffusion (extracellular to periplasm) (FORtex)
   Formate [extracellular space] <-> Formate [periplasm]
   Genes: WP_069204029.1

27. L-fucose transport via diffusion (extracellular to periplasm) (FUCtex)
   L-Fucose [extracellular space] <-> L-Fucose [periplasm]

28. Fumarate transport via diffusion (extracellular to periplasm) (FUMtex)
   Fumarate [extracellular space] <-> Fumarate [periplasm]

29. L-galactonate transport via diffusion (extracellular to periplasm) (GALCTNLtex)
   L-Galactonate [extracellular space] <-> L-Galactonate [periplasm]

30. D-galactose transport via diffusion (extracellular to periplasm) (GALtex)
   D-Galactose [extracellular space] <-> D-Galactose [periplasm]

31. D-galacturonate transport via diffusion (extracellular to periplasm) (GALURtex)
   D-Galacturonate [extracellular space] <-> D-Galacturonate [periplasm]
   Genes: WP_069204029.1

32. Glucose transport via diffusion (extracellular to periplasm) (GLCtex)
   D-Glucose [extracellular space] <-> D-Glucose [periplasm]
   Genes: WP_069204331.1

33. D-glucuronat transport via diffusion (extracellular to periplasm) (GLCURtex)
   D-Glucuronate [extracellular space] <-> D-Glucuronate [periplasm]
   Genes: WP_069204029.1

34. Glycerol transport via diffusion (extracellular to periplasm) (GLYCtex)
   Glycerol [extracellular space] <-> Glycerol [periplasm]
   Genes: WP_069204029.1 or WP_069204331.1

35. H2O transport via diffusion (extracellular to periplasm) (H2Otex)
   H2O [extracellular space] <-> H2O [periplasm]
   Genes: WP_069204029.1 or WP_069207069.1 (can also be spontaneous)

36. Hydrogen transport via diffusion (extracellular to periplasm) (H2tex)
   H2 [extracellular space] <-> H2 [periplasm]
   Genes: WP_069204029.1

37. L-homoserine transport via diffusion (extracellular to periplasm) (HOMtex)
   L-Homoserine [extracellular space] <-> L-Homoserine [periplasm]

38. Proton transport via diffusion (extracellular to periplasm) (Htex)
   H+ [extracellular space] <-> H+ [periplasm]
   Genes: WP_069204029.1

39. Hypoxanthine transport via diffusion (extracellular to periplasm) (HYXNtex)
   Hypoxanthine [extracellular space] <-> Hypoxanthine [periplasm]
   Genes: WP_069204029.1

40. Citrate transport via diffusion extracellular to periplasm (ICITtex)
   Isocitrate [extracellular space] <-> Isocitrate [periplasm]

41. L-isoleucine transport via diffusion (extracellular to periplasm) (ILEtex)
   L-Isoleucine [extracellular space] <-> L-Isoleucine [periplasm]
   Genes: WP_069204029.1

42. Isethionate transport via diffusion (extracellular to periplasm) (ISETACtex)
   Isethionic acid [extracellular space] <-> Isethionic acid [periplasm]
   Genes: WP_069204029.1

43. Potassium transport via diffusion (extracellular to periplasm) (Ktex)
   Potassium [extracellular space] <-> Potassium [periplasm]
   Genes: WP_069204029.1

44. L-leucine transport via diffusion (extracellular to periplasm) (LEUtex)
   L-Leucine [extracellular space] <-> L-Leucine [periplasm]
   Genes: WP_069204029.1

45. Methanol transport via diffusion (extracellular to periplasm) (MEOHtex)
   Methanol [extracellular space] <-> Methanol [periplasm]
   Genes: WP_069204029.1

46. Magnesium (Mg+2) transport via diffusion (extracellular to periplasm) (MG2tex)
   Magnesium [extracellular space] <-> Magnesium [periplasm]
   Genes: WP_069204029.1

47. Manganese (Mn+2) transport via diffusion (extracellular to periplasm) (MNtex)
   Mn2+ [extracellular space] <-> Mn2+ [periplasm]
   Genes: WP_069204029.1

48. Molybdate transport via diffusion (extracellular to periplasm) (MOBDtex)
   Molybdate [extracellular space] <-> Molybdate [periplasm]
   Genes: WP_069204029.1

49. Methanesulfonate transport via diffusion (extracellular to periplasm) (MSO3tex)
   Methanesulfonate [extracellular space] <-> Methanesulfonate [periplasm]
   Genes: WP_069204029.1

50. Sodium transport via diffusion (extracellular to periplasm) (NAtex)
   Sodium [extracellular space] <-> Sodium [periplasm]
   Genes: WP_069204029.1

51. Ammonia transport via diffusion (extracellular to periplasm) (NH4tex)
   Ammonium [extracellular space] <-> Ammonium [periplasm]
   Genes: WP_069204029.1 (can also be spontaneous)

52. Nickel transport via diffusion (extracellular to periplasm) (NI2tex)
   Nickel [extracellular space] <-> Nickel [periplasm]
   Genes: WP_069204029.1

53. Nitrite transport via diffusion (extracellular to periplasm) (NO2tex)
   Nitrite [extracellular space] <-> Nitrite [periplasm]
   Genes: WP_069204029.1

54. Nitrate transport via diffusion (extracellular to periplasm) (NO3tex)
   Nitrate [extracellular space] <-> Nitrate [periplasm]
   Genes: WP_069204029.1

55. Oxaloacetate transport via diffusion extracellular to periplasm (OAAtex), EC 5.3.2.2
   Oxaloacetate [extracellular space] <-> Oxaloacetate [periplasm]

56. Octanoate transport via diffusion (extracellular to periplasm) (OCTAtex)
   Octanoate (n-C8:0) [extracellular space] <-> Octanoate (n-C8:0) [periplasm]

57. Orotate transport via diffusion (extracellular to periplasm) (OROTtex)
   Orotate [extracellular space] <-> Orotate [periplasm]

58. Phosphate transport via diffusion (extracellular to periplasm) (PItex)
   Phosphate [extracellular space] <-> Phosphate [periplasm]
   Genes: WP_069204029.1

59. Propionate transport via diffusion (PPAtex)
   Propionate (n-C3:0) [extracellular space] <-> Propionate (n-C3:0) [periplasm]
   Genes: WP_069204029.1

60. Phosphonate transport via diffusion (extracellular to periplasm) (PPTtex)
   Phosphonate [extracellular space] <-> Phosphonate [periplasm]

61. L-Prolinylglycine transport via diffusion (extracellular to periplasm) (PROGLYtex)
   L-Prolinylglycine [extracellular space] <-> L-Prolinylglycine [periplasm]

62. Pyruvate transport via diffusion (extracellular to periplasm) (PYRtex)
   Pyruvate [extracellular space] <-> Pyruvate [periplasm]
   Genes: WP_069204029.1

63. Raffinose transport transport via diffusion extracellular to periplasm (RAFFtex)
   Raffinose [extracellular space] <-> Raffinose [periplasm]
   Genes: WP_083224429.1

64. Ribose transport via diffusion (extracellular to periplasm) (RIBtex)
   D-Ribose [extracellular space] <-> D-Ribose [periplasm]

65. Sulfate transport via diffusion (extracellular to periplasm) (SO4tex)
   Sulfate [extracellular space] <-> Sulfate [periplasm]
   Genes: WP_069204029.1

66. Succinate transport via diffusion (extracellular to periplasm) (SUCCtex)
   Succinate [extracellular space] <-> Succinate [periplasm]

67. Sulfoaceate transport via diffusion (extracellular to periplasm) (SULFACtex)
   Sulfoacetate [extracellular space] <-> Sulfoacetate [periplasm]
   Genes: WP_069204029.1

68. Taurine transport via diffusion (extracellular to periplasm) (TAURtex)
   Taurine [extracellular space] <-> Taurine [periplasm]
   Genes: WP_069204029.1

69. Trehalose transport via diffusion (extracellular to periplasm) (TREtex)
   Trehalose [extracellular space] <-> Trehalose [periplasm]

70. L-valine transport via diffusion (extracellular to periplasm) (VALtex)
   L-Valine [extracellular space] <-> L-Valine [periplasm]
   Genes: WP_069204029.1

71. D-xylose transport via diffusion (extracellular to periplasm) (XYLtex)
   D-Xylose [extracellular space] <-> D-Xylose [periplasm]

72. Zinc (Zn+2) transport via diffusion (extracellular to periplasm) (Zn2tex)
   Zinc [extracellular space] <-> Zinc [periplasm]
   Genes: WP_069204029.1